A KEGG organism pathway
Organism: Thermoactinomyces vulgaris (Prokaryotes > Bacteria > Bacilli > Thermoactinomyces)
Genes are placed on KEGG's reference pathway by orthology. The organism may not use every step.

Interactions and regulation (reference wiring, genes placed by orthology):
- Key: -> activation, -| inhibition, => induced expression, =| repressed expression, --- binding, -+- dissociation, ..> indirect effect, -/- lost interaction, ... state change.
- AB849_007345 [iscS]/AB849_008250 [iscS]/AB849_009065 [iscS] -> AB849_003410 [moeB]
- AB849_007345 [iscS]/AB849_008250 [iscS]/AB849_009065 [iscS] -> thiI

Genes:
- AB849_007345: cysteine desulfurase [K04487; EC 2.8.1.7]
- AB849_008250: cysteine desulfurase [K04487; EC 2.8.1.7]
- AB849_009065: cysteine desulfurase [K04487; EC 2.8.1.7]
- mnmA (AB849_007305): tRNA 2-thiouridine(34) synthase MnmA [K00566; EC 2.8.1.13]
- AB849_003410: thiazole biosynthesis adenylyltransferase ThiF [K21029; EC 2.7.7.80]
- thiI (AB849_009070): tRNA 4-thiouridine(8) synthase ThiI [K03151; EC 2.8.1.4]
- thiS (AB849_008980): sulfur carrier protein ThiS [K03154]
- AB849_002540: hypothetical protein [K21140; EC 3.13.1.6]

Name of this pathway: Sulfur relay system - Thermoactinomyces vulgaris
KEGG pathway tvu04122
Class: Genetic Information Processing > Folding, sorting and degradation

Ubiquitin and ubiquitin-like proteins (Ubls) are signalling messengers that control many cellular functions, such as cell proliferation, apoptosis, and DNA repair. It is suggested that Ub-protein modification evolved from prokaryotic sulfurtransfer systems. Molybdenum cofactor (Moco) and thiamin are sulfur-containing cofactors whose biosynthesis includes a key sulfur transfer step that uses unique sulfur carrier proteins, MoaD and ThiS. Ubiquitin, MoaD, and ThiS are all structurally related proteins whose C-termini are activated through adenylation by homologous E1-like enzymes. s2T biosynthesis may share similar chemistry with Moco and thiamin synthesis. In Saccharomyces cerevisiae, Urm1 and Uba4 function as part of a ubl protein conjugation system, though they have sequence homology to bacterial sulfur-transfer enzymes and the ability to function in sulfur transfer.
